MapMan bin: Cell cycle organisation > germline development
Species: Carpinus fangiana
Database: MapMan bin assignment (PLAZA 5.0)
Identifier: 13.7
Parent bin: Cell cycle organisation
Child terms with annotated genes: Cell cycle organisation > germline development > male germ cell division (4); Cell cycle organisation > germline development > gamete fusion (7); Cell cycle organisation > germline development > central cell fertilization (1); Cell cycle organisation > germline development > embryogenesis (5)

Cell cycle organisation > germline development > male germ cell division (4):
Cfa000220 Cfa017204 Cfa011102 Cfa013556

Cell cycle organisation > germline development > gamete fusion (7):
- Cfa002801
- Cfa002802
- Cfa002803
- Cfa002804
- Cfa008973
- Cfa015421
- Cfa018309

Cell cycle organisation > germline development > central cell fertilization (1):
Cfa006219

Cell cycle organisation > germline development > embryogenesis (5):
- Cfa007776
- Cfa007960
- Cfa007963
- Cfa015220
- Cfa020077
